MapMan bin: External stimuli response > virus > tobamovirus multiplication > replication host factor (TOM2B)
Species: Cucumis sativus L.
Database: MapMan bin assignment (PLAZA 5.0)
Identifier: 26.11.2.3
Parent bin: External stimuli response > virus > tobamovirus multiplication

Genes assigned to this bin (2):
- CsaV3_1G016990
- CsaV3_3G049460
